Pandoraea sputorum DSM 21091
============================

Carbohydrate-active enzymes of this genome, by CAZy family (locus or protein name [GenBank protein]).
Taxonomy ID: 93222
Lineage: cellular organisms; Bacteria; Pseudomonadati; Pseudomonadota; Betaproteobacteria; Burkholderiales; Burkholderiaceae; Pandoraea
Glycoside Hydrolases (GH) in 23 proteins; GlycosylTransferases (GT) in 39 proteins; Polysaccharide Lyases (PL) in 1 proteins; Carbohydrate Esterases (CE) in 2 proteins; Carbohydrate-Binding Modules (CBM) in 5 proteins

GH2+CBM32+CBM32+CBM32+CBM32+GH64 (1): NA29_25380 [APD12367.1]
GH3 (2): NA29_08075 [AJC16035.1]; NA29_24970 [AJC18390.1]
GH8 (1): NA29_14955 [AJC16963.1]
GH15 (1): NA29_20500 [AJC17754.1]
GH23 (4): NA29_05810 [AJC15693.1]; NA29_19665 [APD12510.1]; NA29_22595 [APD12552.1]; NA29_25275 [APD12301.1]
GH23+CBM50 (1): NA29_11305 [AJC16471.1]
GH37 (1): NA29_11460 (TreF) [AJC18798.1]
GH44 (1): NA29_01860 [AJC18483.1]
GH73 (2): NA29_03775 (FlgJ) (fragment) [AJC18537.1]; NA29_03775 [AJC18537.2]
GH102 (1): NA29_01515 [AJC15058.1]
GH103 (1): NA29_21885 [APD12543.1]
GH104 (1): NA29_13870 [AJC16821.1]
GH186 (2): NA29_00080 (MdoG) [AJC18429.2]; NA29_08070 (MdoG) [AJC18665.2]
GHnc (3): NA29_12595 [AJC16658.1]; NA29_05890 [AJC18610.1]; NA29_14690 [AJC16932.1]
GT2 (9): NA29_00180 [AJC14862.1]; NA29_09630 [AJC16246.1]; NA29_17665 [AJC17338.1]; NA29_21035 [AJC17831.1]; NA29_12535 [AJC18832.1]; NA29_23640 [AJC18200.1]; NA29_23635 [AJC18199.1]; NA29_14970 [APD12418.1]; NA29_00075 [APD12713.1]
GT4 (7): NA29_00540 [AJC14908.1]; NA29_00545 [AJC14909.1]; NA29_16975 [AJC17237.1]; NA29_03320 [AJC18517.1]; NA29_13255 [AJC16735.1]; NA29_07350 [APD12264.1]; NA29_00535 [APD12605.1]
GT9 (2): NA29_09795 [AJC16270.1]; NA29_03310 [AJC15325.1]
GT19 (1): NA29_17340 [AJC17292.1]
GT20 (1): NA29_14720 [APD12412.1]
GT25 (1): NA29_02980 [AJC15279.1]
GT26 (1): NA29_01840 [AJC18482.1]
GT28 (1): NA29_01370 [AJC18467.1]
GT30 (1): NA29_00510 [APD12717.1]
GT51 (5): NA29_02575 [AJC15210.1]; NA29_13920 [AJC16828.1]; NA29_01090 [AJC14993.1]; NA29_07940 [APD12671.1]; NA29_04180 [APD12657.1]
GT73 (1): NA29_16785 [APD12456.1]
GT83 (2): NA29_16575 [AJC18994.1]; NA29_17650 [AJC19028.1]
GT104 (1): NA29_24960 [AJC18388.1]
GT112 (1): NA29_23840 [APD12578.1]
GT119 (2): NA29_01375 [AJC15040.1]; NA29_05250 [AJC18584.1]
GT121 (2): NA29_03340 (fragment) [APD12643.1]; NA29_00175 [AJC14861.1]
GTnc (1): NA29_10285 [AJC16338.1]
PL5 (1): NA29_15685 [AJC17058.1]
CE4 (1): NA29_17140 [AJC17265.1]
CE11 (1): NA29_01340 [AJC15034.1]
CBM50 (3): NA29_13315 [AJC16744.1]; NA29_18605 [AJC17480.1]; NA29_00070 [AJC18428.1]